# Glyoxylate and dicarboxylate metabolism - Algoriphagus halophilus
KEGG pathway ahap00630
Organism: Algoriphagus halophilus (Prokaryotes > Bacteria > Bacteroidota > Algoriphagus)
Derived from the reference map by orthology, which does not show that the pathway is active here.
Only part of this genome's gene assignments is listed here.
Class: Metabolism > Carbohydrate metabolism

[Reactions]
* (2S)-Ethylmalonyl-CoA <=> (2R)-Ethylmalonyl-CoA (R09979, EC 5.1.99.1). Catalysed by methylmalonyl-CoA/ethylmalonyl-CoA epimerase: mce (V8V91_24715).
* Propanoyl-CoA => (S)-Methylmalonyl-CoA. ATP + Propanoyl-CoA + HCO3- <=> ADP + Orthophosphate + (S)-Methylmalonyl-CoA (R01859, EC 6.4.1.3). Catalysed by propionyl-CoA carboxylase beta subunit: V8V91_11445.
* (S)-Methylmalonyl-CoA => (R)-Methylmalonyl-CoA. (R)-Methylmalonyl-CoA <=> (S)-Methylmalonyl-CoA (R02765, EC 5.1.99.1). Catalysed by methylmalonyl-CoA/ethylmalonyl-CoA epimerase: mce.
* Glycine => L-Serine. 5,10-Methylenetetrahydrofolate + Glycine + H2O <=> Tetrahydrofolate + L-Serine (R00945, EC 2.1.2.1). Catalysed by glycine hydroxymethyltransferase: glyA (V8V91_16995).
* Glycine => Ammonia. Glycine + Tetrahydrofolate + NAD+ <=> 5,10-Methylenetetrahydrofolate + Ammonia + CO2 + NADH + H+ (R01221, EC 1.4.1.27). Catalysed by glycine cleavage system P protein (glycine dehydrogenase): gcvP (V8V91_11795); dihydrolipoyl dehydrogenase: lpdA (V8V91_12280), lpdA (V8V91_20615); glycine cleavage system T protein (aminomethyltransferase): gcvT (V8V91_24705); glycine cleavage system H protein: gcvH (V8V91_22715).
* Citrate <=> cis-Aconitate. Citrate <=> cis-Aconitate + H2O (R01325, EC 4.2.1.3). Catalysed by aconitate hydratase A / 2-methylisocitrate dehydratase: V8V91_25185.
* cis-Aconitate <=> Isocitrate. Isocitrate <=> cis-Aconitate + H2O (R01900, EC 4.2.1.3). Catalysed by aconitate hydratase A / 2-methylisocitrate dehydratase: V8V91_25185.
* (S)-Malate <=> Oxaloacetate. (S)-Malate + NAD+ <=> Oxaloacetate + NADH + H+ (R00342, EC 1.1.1.37). Catalysed by malate dehydrogenase: mdh (V8V91_19975).
* Glycolaldehyde <=> Glycolate. Glycolaldehyde + NAD+ + H2O <=> Glycolate + NADH + H+ (R01333, EC 1.2.1.21). Catalysed by lactaldehyde dehydrogenase / glycolaldehyde dehydrogenase: aldA (V8V91_10575).
* Hydroxypyruvate <=> 2-Hydroxy-3-oxopropanoate (R01394, EC 5.3.1.22). Catalysed by hydroxypyruvate isomerase: V8V91_13780.

[Modules complete in this genome]
* Glycine cleavage system (M00621)
